Organism: Vigna radiata
Source: PlantRegMap
Method: promoter motif matches that lie in conserved elements or pass the FunTFBS conservation filter

Targets with a functional binding site (FunTFBS) (52):
Vradi0051s00540, Vradi0100s00390, Vradi0129s00090, Vradi0167s00100, Vradi01g00850, Vradi01g02730, Vradi01g09370, Vradi0212s00010, Vradi0212s00040, Vradi0215s00220, Vradi0239s00050, Vradi0292s00150, Vradi0293s00090, Vradi02g09640, Vradi02g13080, Vradi02g13470, Vradi02g13710, Vradi0308s00030, Vradi03g08040, Vradi03g08200, Vradi0443s00040, Vradi04g03630, Vradi04g04500, Vradi05g09090, Vradi05g14570,
Vradi05g16620, Vradi05g19940, Vradi06g04110, Vradi06g05550, Vradi06g09410, Vradi06g10200, Vradi06g14670, Vradi07g00550, Vradi07g16260, Vradi07g18980, Vradi07g19400, Vradi07g20100, Vradi07g21760, Vradi07g24370, Vradi08g01130, Vradi08g01760, Vradi08g06040, Vradi08g12120, Vradi08g14180, Vradi09g00150, Vradi09g00630, Vradi09g01190, Vradi09g05630, Vradi10g06640, Vradi11g00610,
Vradi11g07820, Vradi11g11020

Targets with a motif in a conserved element (237):
Vradi0007s00850, Vradi04g06240, Vradi10g03780, Vradi07g23090, Vradi02g01650, Vradi0253s00050, Vradi08g11410, Vradi0390s00050, Vradi03g00250, Vradi07g04480, Vradi08g15890, Vradi01g06660, Vradi10g12550, Vradi02g09660, Vradi11g07660, Vradi06g15960, Vradi05g17800, Vradi03g07600, Vradi0279s00050, Vradi10g10010, Vradi05g08160, Vradi11g00910, Vradi05g20340, Vradi08g23250, Vradi11g01220,
Vradi08g17270, Vradi03g06780, Vradi08g19220, Vradi06g00510, Vradi01g04660, Vradi02g11830, Vradi07g08890, Vradi08g18800, Vradi08g20800, Vradi0361s00090, Vradi05g02160, Vradi07g21940, Vradi06g04140, Vradi06g14350, Vradi0007s00550, Vradi0023s00610, Vradi06g15030, Vradi06g09750, Vradi11g09600, Vradi0153s00440, Vradi03g07720, Vradi02g03550, Vradi11g01620, Vradi08g09440, Vradi02g03670,
Vradi05g06530, Vradi0384s00040, Vradi0222s00120, Vradi07g26860, Vradi0165s00140, Vradi11g08930, Vradi02g01690, Vradi07g17890, Vradi0160s00280, Vradi07g24110, Vradi07g27750, Vradi06g02540, Vradi11g08250, Vradi0179s00330, Vradi02g14560, Vradi0215s00230, Vradi07g13280, Vradi01g06100, Vradi01g01140, Vradi06g15010, Vradi06g09790, Vradi06g03760, Vradi03g08900, Vradi06g00860, Vradi03g08620,
Vradi06g05890, Vradi0270s00030, Vradi05g14840, Vradi07g29110, Vradi0393s00120, Vradi0183s00150, Vradi06g16470, Vradi0070s00430, Vradi03g02180, Vradi10g02880, Vradi05g08640, Vradi07g11800, Vradi0083s01200, Vradi05g15960, Vradi07g05770, Vradi02g11390, Vradi06g11250, Vradi09g09460, Vradi02g07510, Vradi03g03830, Vradi0149s00290, Vradi07g31420, Vradi0332s00090, Vradi09g03080, Vradi08g16370,
Vradi08g11160, Vradi09g05130, Vradi11g07790, Vradi03g06790, Vradi07g26420, Vradi02g05930, Vradi07g27980, Vradi0179s00100, Vradi10g05520, Vradi07g11440, Vradi08g17170, Vradi0264s00180, Vradi07g30810, Vradi0165s00040, Vradi04g09000, Vradi07g30900, Vradi03g03420, Vradi0215s00360, Vradi08g08900, Vradi0180s00210, Vradi05g18090, Vradi0095s00150, Vradi0335s00050, Vradi10g09050, Vradi02g01490,
Vradi07g12200, Vradi11g02660, Vradi0122s00310, Vradi07g05320, Vradi07g28820, Vradi09g06370, Vradi06g03480, Vradi11g08600, Vradi05g02690, Vradi10g00930, Vradi08g06170, Vradi06g01170, Vradi10g09400, Vradi11g04060, Vradi07g27090, Vradi05g20410, Vradi11g05020, Vradi04g09460, Vradi0421s00020, Vradi03g03520, Vradi02g04290, Vradi01g11040, Vradi0086s00550, Vradi07g01460, Vradi10g11450,
Vradi04g05130, Vradi11g11480, Vradi03g09680, Vradi07g11810, Vradi09g00580, Vradi07g27500, Vradi08g15220, Vradi05g19620, Vradi11g12290, Vradi03g00900, Vradi03g00840, Vradi09g04300, Vradi0289s00110, Vradi06g00660, Vradi06g12350, Vradi02g05490, Vradi0086s00070, Vradi05g13660, Vradi0413s00010, Vradi01g04170, Vradi06g08950, Vradi08g17780, Vradi07g27810, Vradi04g09670, Vradi07g12910,
Vradi05g17290, Vradi0396s00020, Vradi01g03290, Vradi09g01270, Vradi10g11350, Vradi11g05580, Vradi07g23420, Vradi05g20400, Vradi02g08900, Vradi07g09500, Vradi05g22880, Vradi0184s00130, Vradi10g03150, Vradi05g05820, Vradi09g06950, Vradi07g02720, Vradi08g09780, Vradi02g07520, Vradi07g15620, Vradi07g09810, Vradi06g14180, Vradi09g09240, Vradi09g01060, Vradi09g08230, Vradi01g04470,
Vradi05g01920, Vradi05g01890, Vradi08g21700, Vradi07g20410, Vradi09g05560, Vradi06g05060, Vradi10g12060, Vradi06g05200, Vradi0149s00130, Vradi03g06230, Vradi08g13880, Vradi08g15390, Vradi02g03290, Vradi10g09130, Vradi06g01160, Vradi02g07070, Vradi08g17920, Vradi0091s00200, Vradi07g21510, Vradi02g01860, Vradi11g05130, Vradi03g03020, Vradi07g15150, Vradi02g02010, Vradi03g01580,
Vradi08g21550, Vradi10g12210, Vradi10g10530, Vradi07g28370, Vradi0083s01090, Vradi07g27110, Vradi0184s00310, Vradi11g13130, Vradi06g05100, Vradi05g11150, Vradi05g08470, Vradi01g11140

Regulon: Vradi07g21250 targets
